UDP-α-D-xylose biosynthesis

Organism: Rosa chinensis
Source: RchinensisCyc enzyme list, placed on PMN pathways by enzyme name (computationally predicted pathway/genome database)

Reactions in order:
[UDP-α-D-glucuronate biosynthesis (from UDP-glucose)]
1. UDP-α-D-glucose + H2O + 2 NAD+ => UDP-α-D-glucuronate + 2 NADH + 3 H+ (EC 1.1.1.22; UGD-RXN)
   enzyme: UDP-glucose 6-dehydrogenase, encoded by RcHm_v2.0_Chr5g0001321, RcHm_v2.0_Chr5g0001331, RcHm_v2.0_Chr5g0003221, RcHm_v2.0_Chr5g0003231, RcHm_v2.0_Chr7g0182711, RcHm_v2.0_Chr1g0340961, RcHm_v2.0_Chr4g0438621
2. UDP-α-D-glucuronate + H+ => UDP-α-D-xylose + CO2 (EC 4.1.1.35; UDP-GLUCURONATE-DECARBOXYLASE-RXN)
   enzyme: UDP-xylose synthase, encoded by RcHm_v2.0_Chr2g0117191, RcHm_v2.0_Chr5g0055821, RcHm_v2.0_Chr5g0063761, RcHm_v2.0_Chr6g0294001, RcHm_v2.0_Chr6g0294011, RcHm_v2.0_Chr3g0467761, RcHm_v2.0_Chr1g0366401, RcHm_v2.0_Chr4g0422861

Genes (15): RcHm_v2.0_Chr5g0001321, RcHm_v2.0_Chr5g0001331, RcHm_v2.0_Chr5g0003221, RcHm_v2.0_Chr5g0003231, RcHm_v2.0_Chr7g0182711, RcHm_v2.0_Chr1g0340961, RcHm_v2.0_Chr4g0438621, RcHm_v2.0_Chr2g0117191, RcHm_v2.0_Chr5g0055821, RcHm_v2.0_Chr5g0063761, RcHm_v2.0_Chr6g0294001, RcHm_v2.0_Chr6g0294011, RcHm_v2.0_Chr3g0467761, RcHm_v2.0_Chr1g0366401, RcHm_v2.0_Chr4g0422861

Identifier: PWY-4821
Synonyms: UDP-xylose biosynthesis; UDP-D-xylose biosynthesis
Pathway class: UDP-sugar Biosynthesis
Part of: UDP-sugars interconversion
Sub-pathways: UDP-α-D-glucuronate biosynthesis (from UDP-glucose)
Linked pathways: UDP-α-D-glucose -> UDP-α-D-glucose biosynthesis I
Evidence in the reference record: computational

Summary (from the reference record of this pathway):
General Information: UDP-xylose (UDP-Xyl) is a nucleotide sugar involved in the synthesis of diverse plant cell wall hemicellulose (xyloglucan, xylan) and minor plant metabolites. Moreover, UDP-Xyl is required for the synthesis of glycoproteins, animal proteoglycans and fungal polysaccharides (for review see [PMID 12481102]). This Pathway in Plants: In plants, the biosynthesis of UDP-Xyl occurs both in the cytosol and in membrane-bound compartments. The major biosynthesis route occurs through the conversion of UDP-glucose (UDP-Glc). This conversion involves two enzymatic steps: the oxidation of UDP-Glc to UDP-glucuronate (UDP-GlcA) by a UDP-Glc dehydrogenase and the subsequent decarboxylation to UDP-Xyl by a UDP-GlcA decarboxylase. Regulation of these enzymes is important in understanding the partitioning of carbon into hemicellulose away from starch, sucrose and cellulose, which are irreversible processes. Biochemical evidence suggests that the timing of expression of UDP-Glc dehydrogenase and to some extent that of UDP-GlcA decarboxylase may control the flux of carbon into hemicellulose in vascular differentiating tissues. Key Notes on the Enzymes: In plants, two different types of UDP-Glc dehydrogenases have been identified so far: the first type, exemplified by the UDP-Glc dehydrogenase isolated from soybean nodules [PMID 8938413], has a unique catalytic activity towards UDP-Glc (EC 1.1.1.22); the second type exemplified by the mammalian-like tobacco dehydrogenase [PMID 15821883] has dual dehydrogenase activities towards UDP-Glc (EC 1.1.1.22) and ethanol (EC 1.1.1.1). Similarly, biochemical analysis of UDP-glucuronate decarboxylases suggests that this enzyme may come in different forms [PMID 15821883].
